Leptogranulimonas caecicola TOC12

Carbohydrate-active enzymes of this genome, by CAZy family (locus or protein name [GenBank protein]).
Taxonomy ID: 2894156
Lineage: cellular organisms; Bacteria; Bacillati; Actinomycetota; Coriobacteriia; Coriobacteriales; Kribbibacteriaceae; Leptogranulimonas
Glycoside Hydrolases (GH) in 13 proteins; GlycosylTransferases (GT) in 25 proteins; Carbohydrate Esterases (CE) in 2 proteins; Carbohydrate-Binding Modules (CBM) in 3 proteins

GH1
  ATTO_05340 (Bglh3) [BDC90662.1]
  ATTO_11920 [BDC91320.1]
GH4
  ATTO_02210 (MalH) [BDC90349.1]
GH5
  ATTO_14420 [BDC91570.1]
  ATTO_11640 [BDC91292.1]
GH13
  ATTO_13810 (AmyL) [BDC91509.1]
  ATTO_03080 [BDC90436.1]
GH23
  ATTO_08790 [BDC91007.1]
GH32
  ATTO_11950 (SacA) [BDC91323.1]
GHnc
  ATTO_06410 [BDC90769.1]
GT2
  ATTO_13070 [BDC91435.1]
  ATTO_10610 [BDC91189.1]
  ATTO_08190 [BDC90947.1]
  ATTO_07580 [BDC90886.1]
  ATTO_07730 [BDC90901.1]
  ATTO_07780 [BDC90906.1]
  ATTO_07740 [BDC90902.1]
  ATTO_06170 [BDC90745.1]
  ATTO_05120 [BDC90640.1]
  ATTO_16660 (TuaG) [BDC91794.1]
GT2+GT111+GT8
  ATTO_13080 [BDC91436.1]
GT4
  ATTO_02710 [BDC90399.1]
  ATTO_16640 [BDC91792.1]
  ATTO_13280 [BDC91456.1]
  ATTO_05570 (fragment) [BDC90685.1]
GT5
  ATTO_03030 (GlgA) [BDC90431.1]
GT28
  ATTO_11000 (MurG) [BDC91228.1]
GT35
  ATTO_03000 [BDC90428.1]
GT51
  ATTO_06400 [BDC90768.1]
GT119
  ATTO_10260 [BDC91154.1]
  ATTO_11010 [BDC91229.1]
  ATTO_16850 [BDC91813.1]
GTnc
  ATTO_16630 [BDC91791.1]
CE4
  ATTO_00810 [BDC90209.1]
CE9
  ATTO_15060 (Nagα-1) [BDC91634.1]
CBM12
  ATTO_12810 [BDC91409.1]
CBM34+GH13+GH77
  ATTO_03040 [BDC90432.1]
CBM48+GH13
  ATTO_02990 [BDC90427.1]